Organism: Rosellinia necatrix. Proteins placed by automatic annotation (unreviewed entries).

Other members. Genes: SAMD00023353_2201230 (A0A1S8A849), SAMD00023353_0900890 (A0A1W2THK0), A0A1W2TJA8, SAMD00023353_1201160 (A0A1W2TKC2), A0A1W2TP94

Pathway: cellulose degradation (glycan metabolism) in Rosellinia necatrix.
